Phytohormone action > jasmonic acid > biosynthesis > 13-lipoxygenase (LOX)
Zostera marina, MapMan bin assignment (PLAZA 5.0)

Identifier: 11.7.1.2
Parent bin: Phytohormone action > jasmonic acid > biosynthesis

Genes assigned to this bin (2):
- Zosma01g30620
- Zosma02g01130
